A KEGG organism pathway
Organism: Fervidobacterium thailandense (Prokaryotes > Bacteria > Thermotogota > Fervidobacterium)
The steps and any description are KEGG's general ones. This genome's genes are matched to them by orthology.
Only part of this genome's gene assignments is listed here.

## Genes
* ruvC (U0O82_03680): crossover junction endodeoxyribonuclease RuvC [K01159; EC 3.1.21.10]
* dnaB (U0O82_05435): replicative DNA helicase [K02314; EC 5.6.2.3]
* dnaG (U0O82_02690): DNA primase [K02316; EC 2.7.7.101]
* polA (U0O82_09575): DNA polymerase I [K02335; EC 2.7.7.7]
* dnaN (U0O82_01675): DNA polymerase III subunit beta [K02338; EC 2.7.7.7]
* ssb (U0O82_05400): single-strand DNA-binding protein [K03111]
* U0O82_07360: exonuclease SbcCD subunit D [K03547]
* ruvB (U0O82_04175): holliday junction DNA helicase RuvB [K03551; EC 5.6.2.4]
* recA (U0O82_02220): recombination protein RecA [K03553]
* recG (U0O82_03485): ATP-dependent DNA helicase RecG [K03655; EC 5.6.2.4]
* U0O82_09720: ATP-dependent helicase [K03657; EC 5.6.2.4]
* U0O82_03685: PolC-type DNA polymerase III [K03763; EC 2.7.7.7]
* priA (U0O82_01240): primosomal protein N' (replication factor Y) (superfamily II helicase) [K04066; EC 5.6.2.4]
* recJ (U0O82_03160): single-stranded-DNA-specific exonuclease [K07462; EC 3.1.-.-]

Name of this pathway: Homologous recombination - Fervidobacterium thailandense
KEGG pathway fthl03440
Class: Genetic Information Processing > Replication and repair
